One subsystem of EMBL GEMs Shimazuella kribbensis DSM 45090, a genome-scale metabolic model of Shimazuella kribbensis DSM 45090: 9 reactions and 8 genes.
The model file names no subsystems; reactions are grouped by the subsystem or pathway that their identifiers have in BiGG, VMH, KEGG or MetaCyc, so a group may be only a fragment of its pathway.

1. Histidinol-phosphatase, EC 3.1.3.15
   H2O + L-Histidinol phosphate → L-Histidinol + Phosphate  (cytosol)

2. Histidinol dehydrogenase, EC 1.1.1.23
   H2O + L-Histidinol + 2 NAD+ → 3 H+ + L-Histidine + 2 NADH  (cytosol)
   Genes: WP_028776714.1

3. Histidase r, EC 4.3.1.3
   L-Histidine → Ammonium + Urocanate  (cytosol)

4. Urocanase, EC 4.2.1.49
   H2O + Urocanate → 4-Imidazolone-5-propanoate  (cytosol)
   Genes: WP_028776397.1

5. Imidazolonepropionase, EC 3.5.2.7
   H2O + 4-Imidazolone-5-propanoate → H+ + N-Formimidoyl-L-glutamate  (cytosol)
   Genes: WP_028776396.1

6. 1-(5-phosphoribosyl)-5-[(5-phosphoribosylamino)methylideneamino)imidazole-4-carboxamide isomerase, EC 5.3.1.16
   1-(5-Phosphoribosyl)-5-[(5-phosphoribosylamino)methylideneamino]imidazole-4-carboxamide ⇌ 5-[(5-phospho-1-deoxyribulos-1-ylamino)methylideneamino]-1-(5-phosphoribosyl)imidazole-4-carboxamide  (cytosol)
   Genes: WP_028776717.1

7. Phosphoribosylpyrophosphate synthetase, EC 2.7.6.1
   ATP + Alpha-D-Ribose 5-phosphate ⇌ AMP + H+ + 5-Phospho-alpha-D-ribose 1-diphosphate  (cytosol)
   Genes: WP_028776724.1 or WP_028777592.1

8. ATP phosphoribosyltransferase, EC 2.4.2.17
   ATP + 5-Phospho-alpha-D-ribose 1-diphosphate → Diphosphate + 1-(5-Phosphoribosyl)-ATP  (cytosol)
   Genes: WP_037464442.1

9. Phosphoribosyl-ATP pyrophosphatase, EC 3.6.1.31
   H2O + 1-(5-Phosphoribosyl)-ATP → H+ + Diphosphate + 1-(5-Phosphoribosyl)-AMP  (cytosol)
   Genes: WP_028776719.1

Subsystem: Histidine metabolism